A KEGG organism pathway
Organism: Herbaspirillum rubrisubalbicans (Prokaryotes > Bacteria > Betaproteobacteria > Herbaspirillum)
Projected from a reference pathway through KEGG orthologs, so not all of it need apply to this organism.

Reaction sequence 1
1. Catechol => cis,cis-Muconate. Catechol + Oxygen <=> cis,cis-Muconate (R00817, EC 1.13.11.1). Catalysed by catechol 1,2-dioxygenase: Hrubri_1133.
2. cis,cis-Muconate <=> (S)-5-Oxo-2,5-dihydrofuran-2-acetate (R06989, EC 5.5.1.1). Catalysed by muconate cycloisomerase: catB (Hrubri_1132).
3. (S)-5-Oxo-2,5-dihydrofuran-2-acetate <=> 2-Oxo-2,3-dihydrofuran-5-acetate (R06990, EC 5.3.3.4). Catalysed by muconolactone D-isomerase: catC (Hrubri_1130).
4. 2-Oxo-2,3-dihydrofuran-5-acetate => 3-Oxoadipate. 2-Oxo-2,3-dihydrofuran-5-acetate + H2O <=> 3-Oxoadipate (R02991, EC 3.1.1.24). Catalysed by 3-oxoadipate enol-lactonase: catD (Hrubri_1129), Hrubri_2347, pcaD (Hrubri_3936).

Further reactions
* Cyclohexane-1-carboxylate => trans-4-Hydroxycyclohexanecarboxylate. Cyclohexane-1-carboxylate + 2 Reduced ferredoxin + Oxygen + 2 H+ <=> trans-4-Hydroxycyclohexanecarboxylate + 2 Oxidized ferredoxin + H2O (R13327, EC 1.14.15.40). Catalysed by ferredoxin, 2Fe-2S: fdx (Hrubri_2358), fdx (Hrubri_2383), fdx (Hrubri_3158).
* 2-Hydroxy-2,4-pentadienoate => 4-Hydroxy-2-oxopentanoate. 2-Hydroxy-2,4-pentadienoate + H2O <=> 4-Hydroxy-2-oxopentanoate (R02601, EC 4.2.1.80). Catalysed by 2-keto-4-pentenoate hydratase: Hrubri_0406.
* Benzene-1,2,4-triol => 3-Hydroxy-cis,cis-muconate. Benzene-1,2,4-triol + Oxygen <=> 3-Hydroxy-cis,cis-muconate (R04061, EC 1.13.11.37). Catalysed by hydroxyquinol 1,2-dioxygenase: Hrubri_3690.
* 2-Maleylacetate => 3-Oxoadipate. 3-Oxoadipate + NAD+ <=> 2-Maleylacetate + NADH + H+ (R02988, EC 1.3.1.32). Catalysed by maleylacetate reductase: macA (Hrubri_3689).
* 3-Oxoadipate => 3-Oxoadipyl-CoA. Succinyl-CoA + 3-Oxoadipate <=> Succinate + 3-Oxoadipyl-CoA (R02990, EC 2.8.3.6). Catalysed by 3-oxoadipate CoA-transferase, alpha subunit: pcaI (Hrubri_3956); 3-oxoadipate CoA-transferase, beta subunit: pcaJ (Hrubri_3955).
* 3-Oxoadipyl-CoA => Succinyl-CoA + Acetyl-CoA. Succinyl-CoA + Acetyl-CoA <=> CoA + 3-Oxoadipyl-CoA (R00829, EC 2.3.1.16, 2.3.1.174). Catalysed by acetyl-CoA acyltransferase: phbA (Hrubri_0240); 3-oxoadipyl-CoA thiolase: pcaF (Hrubri_3954), pacF1 (Hrubri_4067).
* 2-Maleylacetate => 3-Oxoadipate. 3-Oxoadipate + NADP+ <=> 2-Maleylacetate + NADPH + H+ (R02989, EC 1.3.1.32). Catalysed by maleylacetate reductase: macA.
* 3,4-Dihydroxybenzoate => 3-Carboxy-cis,cis-muconate. 3,4-Dihydroxybenzoate + Oxygen <=> 3-Carboxy-cis,cis-muconate (R01631, EC 1.13.11.3). Catalysed by protocatechuate 3,4-dioxygenase, alpha subunit: pcaG (Hrubri_3934); protocatechuate 3,4-dioxygenase, beta subunit: pcaH (Hrubri_3933).
* 3-Carboxy-cis,cis-muconate => 2-Carboxy-2,5-dihydro-5-oxofuran-2-acetate. 2-Carboxy-2,5-dihydro-5-oxofuran-2-acetate <=> 3-Carboxy-cis,cis-muconate (R03307, EC 5.5.1.2). Catalysed by 3-carboxy-cis,cis-muconate cycloisomerase: pcaB (Hrubri_3935).
* 2-Carboxy-2,5-dihydro-5-oxofuran-2-acetate <=> 2-Oxo-2,3-dihydrofuran-5-acetate. 2-Carboxy-2,5-dihydro-5-oxofuran-2-acetate <=> 2-Oxo-2,3-dihydrofuran-5-acetate + CO2 (R03470, EC 4.1.1.44). Catalysed by 4-carboxymuconolactone decarboxylase: pcaC (Hrubri_0776), pcaC (Hrubri_2343).
* Parapyruvate => Pyruvate. Parapyruvate <=> 2 Pyruvate (R00008, EC 4.1.3.17). Catalysed by 4-hydroxy-4-methyl-2-oxoglutarate aldolase: menG (Hrubri_4459).
* 4-Hydroxybenzoate <=> 3,4-Dihydroxybenzoate. 4-Hydroxybenzoate + Oxygen + NADPH + H+ <=> 3,4-Dihydroxybenzoate + NADP+ + H2O (R01298, EC 1.14.13.2). Catalysed by p-hydroxybenzoate 3-monooxygenase: pobB (Hrubri_3930).
* 4-Hydroxybenzoyl-CoA => 4-Hydroxybenzoate. 4-Hydroxybenzoyl-CoA + H2O <=> 4-Hydroxybenzoate + CoA (R01301, EC 3.1.2.23). Catalysed by 4-hydroxybenzoyl-CoA thioesterase: Hrubri_3964, Hrubri_4428.
* 3-Hydroxypimeloyl-CoA => 3-Oxopimeloyl-CoA. 3-Hydroxypimeloyl-CoA + NAD+ <=> 3-Oxopimeloyl-CoA + NADH + H+ (R05305, EC 1.1.1.35). Catalysed by 3-hydroxyacyl-CoA dehydrogenase: fadB (Hrubri_0239).
* 3-Oxopimeloyl-CoA => Glutaryl-CoA. 3-Oxopimeloyl-CoA + CoA <=> Glutaryl-CoA + Acetyl-CoA (R05586, EC 2.3.1.16). Catalysed by acetyl-CoA acyltransferase: phbA.
* Crotonoyl-CoA => (S)-3-Hydroxybutanoyl-CoA. (S)-3-Hydroxybutanoyl-CoA <=> Crotonoyl-CoA + H2O (R03026, EC 4.2.1.17). Catalysed by enoyl-CoA hydratase: paaF (Hrubri_3851), Hrubri_4068.
* (S)-3-Hydroxybutanoyl-CoA => Acetoacetyl-CoA. (S)-3-Hydroxybutanoyl-CoA + NADP+ <=> Acetoacetyl-CoA + NADPH + H+ (R01976, EC 1.1.1.157). Catalysed by 3-hydroxybutyryl-CoA dehydrogenase: paaH (Hrubri_4064).
* Acetoacetyl-CoA => Acetyl-CoA. 2 Acetyl-CoA <=> CoA + Acetoacetyl-CoA (R00238, EC 2.3.1.16, 2.3.1.9). Catalysed by acetyl-CoA C-acetyltransferase: phbA2 (Hrubri_0223), atoB (Hrubri_2883), paaJ (Hrubri_3784), paaJ (Hrubri_3962); acetyl-CoA acyltransferase: phbA.
* 4-Carboxy-4-hydroxy-2-oxoadipate <=> Oxaloacetate + Pyruvate (R00350, EC 4.1.3.17). Catalysed by 4-hydroxy-4-methyl-2-oxoglutarate aldolase: menG.
* Benzoate => (1R,6S)-1,6-Dihydroxycyclohexa-2,4-diene-1-carboxylate. Benzoate + NADH + H+ + Oxygen <=> (1R,6S)-1,6-Dihydroxycyclohexa-2,4-diene-1-carboxylate + NAD+ (R05621, EC 1.14.12.10). Catalysed by benzoate/toluate 1,2-dioxygenase subunit alpha: cbeA2 (Hrubri_1093), cbeA (Hrubri_1134); benzoate/toluate 1,2-dioxygenase subunit beta: cbeB2 (Hrubri_1094), cbeB (Hrubri_1135); benzoate/toluate 1,2-dioxygenase reductase component: cbeC (Hrubri_1136).
* (1R,6S)-1,6-Dihydroxycyclohexa-2,4-diene-1-carboxylate => Catechol. (1R,6S)-1,6-Dihydroxycyclohexa-2,4-diene-1-carboxylate + NAD+ <=> Catechol + NADH + CO2 + H+ (R00813, EC 1.3.1.25). Catalysed by dihydroxycyclohexadiene carboxylate dehydrogenase: cbeD (Hrubri_1137).
* Benzoate => (1R,6S)-1,6-Dihydroxycyclohexa-2,4-diene-1-carboxylate. Benzoate + NADPH + H+ + Oxygen <=> (1R,6S)-1,6-Dihydroxycyclohexa-2,4-diene-1-carboxylate + NADP+ (R05622, EC 1.14.12.10). Catalysed by benzoate/toluate 1,2-dioxygenase subunit alpha: cbeA2, cbeA; benzoate/toluate 1,2-dioxygenase subunit beta: cbeB2, cbeB; benzoate/toluate 1,2-dioxygenase reductase component: cbeC.

This pathway is Benzoate degradation - Herbaspirillum rubrisubalbicans.
KEGG pathway hrb00362
Class: Metabolism > Xenobiotics biodegradation and metabolism

Modules complete in this genome
* Benzoate degradation, benzoate => catechol / methylbenzoate => methylcatechol (M00551)
* Catechol ortho-cleavage, catechol => 3-oxoadipate (M00568)
